Protein biosynthesis > ribosome biogenesis > small ribosomal subunit (SSU) > SSU proteome > component RPS3a
Fragaria vesca, MapMan bin assignment (PLAZA 5.0)

Identifier: 17.1.3.1.4
Parent bin: Protein biosynthesis > ribosome biogenesis > small ribosomal subunit (SSU) > SSU proteome

Genes assigned to this bin (2):
- FvH4_6g03341
- FvH4_4g00850
